Multi-process regulation > phosphatidylinositol and inositol phosphate system > degradation > SAC phosphoinositide phosphatase activities
Petunia axillaris, MapMan bin assignment (PLAZA 5.0)

Identifier: 27.5.2.7
Parent bin: Multi-process regulation > phosphatidylinositol and inositol phosphate system > degradation
Child terms with annotated genes: Multi-process regulation > phosphatidylinositol and inositol phosphate system > degradation > SAC phosphoinositide phosphatase activities > SAC-group-I phosphoinositide 3,5-phosphatase (3); Multi-process regulation > phosphatidylinositol and inositol phosphate system > degradation > SAC phosphoinositide phosphatase activities > SAC-group-II  phosphoinositide 3-/4-phosphatase (3); Multi-process regulation > phosphatidylinositol and inositol phosphate system > degradation > SAC phosphoinositide phosphatase activities > SAC-group-III phosphoinositide phosphatase (1)

Multi-process regulation > phosphatidylinositol and inositol phosphate system > degradation > SAC phosphoinositide phosphatase activities > SAC-group-I phosphoinositide 3,5-phosphatase (3):
Peaxi162Scf00320g00124, Peaxi162Scf00391g00737, Peaxi162Scf00038g02246

Multi-process regulation > phosphatidylinositol and inositol phosphate system > degradation > SAC phosphoinositide phosphatase activities > SAC-group-II  phosphoinositide 3-/4-phosphatase (3):
Peaxi162Scf00014g00217, Peaxi162Scf00580g00310, Peaxi162Scf01051g00136

Multi-process regulation > phosphatidylinositol and inositol phosphate system > degradation > SAC phosphoinositide phosphatase activities > SAC-group-III phosphoinositide phosphatase (1):
Peaxi162Scf00883g00910
